photosynthesis light reactions

Organism: Zea mays B97
Source: MaizeGDB_E2P2_B97 E2P2 pathway table (computationally predicted pathway/genome database)

Identifier: PWY-101
Pathway class: Electron Transfer Chains; Photosynthesis
Expected taxonomic range: Cyanobacteriota; Dictyochophyceae; Glaucocystophyceae; Chlorarachniophyceae; Raphidophyceae; Eustigmatophyceae; Dinophyceae; Chromerida; Bacillariophyta; Cryptophyta; Haptophyceae; Xanthophyceae; Chlorophyta; Euglenozoa; Rhodophyta; Phaeophyceae; Chrysophyceae; Bacteria; Viridiplantae
Evidence in the reference record: experimental

Summary (from the reference record of this pathway):
Photosynthesis is composed of two processes, the light reactions and the dark reactions. The light reactions take place in the two photosystems - photosystem I and photosystem II, where light energy is harvested and is used to power the transfer of electrons from water, via a series of electron donors and acceptors, to the final acceptor NADP+, which is reduced to NADPH. The NADPH generated by the light reactions is used for sugar synthesis in the dark reactions. The light reactions also generate a proton motive force across the thylakoid membrane, and the proton gradient is used to synthesize ATP. There are two general chemical reactions involved in the light reactions: water oxidation in photosystem II, and NADP reduction in photosystem I. Both of the photosystems are large multiprotein complexes contained within the thylakoid membranes of all types of plants, algae and cyanobacteria, and both photosystems capture the light by means of large antennae systems, consisting of chlorophylls and carotenoids. Photosystem II (PSII) utilizes solar energy for splitting water molecules, and transfers the electrons obtained from the water molecule via an electron transfer chain that ends with a plastoquinone. The excitation of the photosystem II reaction center (RC) via light absorption by chlorophylls in the antenna drives the transfer of a very high potential electron from the cluster of four chlorophylls bound to the D1- and D2-proteins (known as P680) to a pheophytin acceptor, resulting in a P680* radical. The radical transfers the electron to a firmly bound a plastoquinone (PQ) called QA, which transfers it to a second, not firmly bound PQ, called QB. When QB is fully reduced and protonated to PLASTOQUINOL-1 (PQH2) form, it diffuses from the QB-binding site into the lipid matrix of the membrane (for more information see photosystem II). The path between the two photosystems is not direct. The QB plastoquinone first transfers the electrons to a third complex, the plastoquinol--plastocyanin reductase (better known as the cytochrome b6f complex monomer), where the electrons are transferred to the protein plastocyanin. Finally plastocyanin travels to photosystem I, and delivers the electrons to one of its components, P700, which is located on the inside of the thylakoids (the lumen). photosystem I (PS I) catalyzes the light driven electron transfer from plastocyanin to a ferredoxin, which is on the stromal side of the membrane. As in photosystem II, photosystem I performs both light capturing and electron transfer. The light capturing is performed by the large antenna system that consists of 90 antenna chlorophylls and 22 carotenoids. The electron transport chain consists of six chlorophylls, two phylloquinones and three [4Fe-4S] iron-sulfur clusters. The electron transfer chain of PS I starts with P700, a heterodimer of a chlorophyll a and a chlorophyll a' (the C13 epimer of chlorophyll a). As in photosystem II, a high energy electron is removed from P700 after excitation by light, and that electron is transferred through the system. The role of the electron delivered from photosystem II by plastocyanin is to re-reduce P700. From P700 the electron is transferred stepwise to A (a chlorophyll a molecule), A0 (another chlorophyll a molecule), A1 (a phylloquinone molecule) and then through three 4Fe4S clusters, named FX, FA and FB. From the terminal 4Fe4S cluster, FB, the electron is transferred to the 2Fe2S cluster of a ferredoxin, which leaves photosystem I and transfers the electron to the ferredoxin-NADP oxidoreductase (EC 1.18.1.2), where NADP+ is finally reduced to NADPH. Under conditions of iron limitation, a flavodoxin may replace the ferredoxin [PMID 15977059]. Cyanobacterial PS I can exist in both trimeric and monomeric forms. The trimeric form has been shown to be the prominent oligomeric state at low light intensity. The monomeric unit of PSI from Synechococcus elongatus consists of 12 protein subunits, to which 127 cofactors are non-covalently bound. Some components of photosystem I and photosystem II in plants are different from those in photosynthetic microbes.

Steps:
1. hν [cytosol] + 2 plastoquinone + 4 H+ [out] + 2 H2O [in] => 2 plastoquinol + 4 H+ [in] + dioxygen [in] (EC 1.10.3.9; PSII-RXN)
   enzyme: photosystem II, encoded by Zm00018ab030270, Zm00018ab037400, Zm00018ab073540, Zm00018ab079110, Zm00018ab089900, Zm00018ab110860, Zm00018ab128000, Zm00018ab143220, Zm00018ab155220, Zm00018ab156180, Zm00018ab156670, Zm00018ab165120, Zm00018ab254880, Zm00018ab266030, Zm00018ab266100, Zm00018ab266120, Zm00018ab266180, Zm00018ab266200, Zm00018ab266410, Zm00018ab266630, Zm00018ab266830, Zm00018ab312480, Zm00018ab323820, Zm00018ab337640, Zm00018ab346380, Zm00018ab352150, Zm00018ab352650, Zm00018ab370460, Zm00018ab376040, Zm00018ab393920, Zm00018ab457140, Zm00018ab457170, Zm00018ab458150, Zm00018ab458170, Zm00018ab458400, Zm00018ab460280, Zm00018ab460300
2. a plastoquinol + 2 oxidized plastocyanin [in] + 2 H+ [out] => a plastoquinone + 4 H+ [in] + 2 reduced plastocyanin [in] (EC 7.1.1.6; PLASTOQUINOL--PLASTOCYANIN-REDUCTASE-RXN)
   no enzyme is linked to this step in the database
3. hν [cytosol] + a reduced plastocyanin [in] + an oxidized ferredoxin [iron-sulfur] cluster [out] => an oxidized plastocyanin [in] + a reduced ferredoxin [iron-sulfur] cluster [out] (EC 1.97.1.12; RXN-15479)
   enzyme: photosystem I, encoded by Zm00018ab023040, Zm00018ab058400, Zm00018ab061730, Zm00018ab085730, Zm00018ab090090, Zm00018ab222160, Zm00018ab266310, Zm00018ab266320, Zm00018ab281170, Zm00018ab335750, Zm00018ab398350, Zm00018ab398360, Zm00018ab457040, Zm00018ab457050, Zm00018ab458040, Zm00018ab458050
4. NADP+ [out] + H+ [out] + 2 reduced ferredoxin [iron-sulfur] cluster [out] <=> 2 oxidized ferredoxin [iron-sulfur] cluster [out] + NADPH [out] (EC 1.18.1.2; 1.18.1.2-RXN)
   enzyme: ferredoxin--NADP(+) reductase, encoded by Zm00018ab062140, Zm00018ab086490, Zm00018ab086500, Zm00018ab124890, Zm00018ab145140, Zm00018ab293790, Zm00018ab314060, Zm00018ab372300, Zm00018ab372310, Zm00018ab380460, Zm00018ab397320

Genes (64): Zm00018ab030270, Zm00018ab037400, Zm00018ab073540, Zm00018ab079110, Zm00018ab089900, Zm00018ab110860, Zm00018ab128000, Zm00018ab143220, Zm00018ab155220, Zm00018ab156180, Zm00018ab156670, Zm00018ab165120, Zm00018ab254880, Zm00018ab266030, Zm00018ab266100, Zm00018ab266120, Zm00018ab266180, Zm00018ab266200, Zm00018ab266410, Zm00018ab266630, Zm00018ab266830, Zm00018ab312480, Zm00018ab323820, Zm00018ab337640, Zm00018ab346380, Zm00018ab352150, Zm00018ab352650, Zm00018ab370460, Zm00018ab376040, Zm00018ab393920, Zm00018ab457140, Zm00018ab457170, Zm00018ab458150, Zm00018ab458170, Zm00018ab458400, Zm00018ab460280, Zm00018ab460300, Zm00018ab023040, Zm00018ab058400, Zm00018ab061730, Zm00018ab085730, Zm00018ab090090, Zm00018ab222160, Zm00018ab266310, Zm00018ab266320, Zm00018ab281170, Zm00018ab335750, Zm00018ab398350, Zm00018ab398360, Zm00018ab457040, Zm00018ab457050, Zm00018ab458040, Zm00018ab458050, Zm00018ab062140, Zm00018ab086490, Zm00018ab086500, Zm00018ab124890, Zm00018ab145140, Zm00018ab293790, Zm00018ab314060, Zm00018ab372300, Zm00018ab372310, Zm00018ab380460, Zm00018ab397320
